Glycolysis in Thermincola carboxydiphila JR

Class: Carbohydrate degradation. Proteins placed by automatic annotation (unreviewed entries).

Sub-pathway: D-glyceraldehyde 3-phosphate and glycerone phosphate from D-glucose
Step 3 of 4: 6-phosphofructokinase (EC 2.7.1.11). Genes: pfkA (TherJR_2326, D5XA34), pfkA (TherJR_2349, D5XA56)
  beta-D-fructose 6-phosphate + ATP = beta-D-fructose 1,6-bisphosphate + ADP + H(+) [RHEA:16109]

Sub-pathway: D-glyceraldehyde 3-phosphate from glycerone phosphate
Step 1 of 1: triose-phosphate isomerase (EC 5.3.1.1). Genes: tpiA (TherJR_2709, D5XC92)
  D-glyceraldehyde 3-phosphate = dihydroxyacetone phosphate [RHEA:18585]

Sub-pathway: pyruvate from D-glyceraldehyde 3-phosphate
Step 2 of 5: phosphoglycerate kinase (EC 2.7.2.3). Genes: pgk (TherJR_2710, D5XC93)
  (2R)-3-phosphoglycerate + ATP = (2R)-3-phospho-glyceroyl phosphate + ADP [RHEA:14801]
Step 3 of 5: phosphoglycerate mutase (2,3-diphosphoglycerate-dependent) (EC 5.4.2.11); phosphoglycerate mutase (2,3-diphosphoglycerate-independent) (EC 5.4.2.12). Genes: gpmI (TherJR_2708, D5XC91)
  (2R)-2-phosphoglycerate = (2R)-3-phosphoglycerate [RHEA:15901]
Step 4 of 5: phosphopyruvate hydratase (EC 4.2.1.11). Genes: eno (TherJR_2707, D5XC90)
  (2R)-2-phosphoglycerate = phosphoenolpyruvate + H2O [RHEA:10164]
Step 5 of 5: pyruvate kinase (EC 2.7.1.40). Genes: TherJR_2325 (D5XA33)
  pyruvate + ATP = phosphoenolpyruvate + ADP + H(+) [RHEA:18157]
